# Solute transport > carrier-mediated transport > APC superfamily > APC family > amino acid transporter (LAT)

Organism: Lotus japonicus
Source: MapMan bin assignment (MapMan store resource 543)

Genes assigned to this bin (5):
- lotjagi5g1v0350600_lc
- lotjagi4g1v0374800
- lotjagi2g1v0344000
- lotjagi1g1v0734100
- lotjagi4g1v0374700

Identifier: 24.2.3.5.1
Parent bin: Solute transport > carrier-mediated transport > APC superfamily > APC family
